Tardiphaga sp. 20_F10_N6_6

Carbohydrate-active enzymes of this genome, by CAZy family (locus or protein name [GenBank protein]).
Taxonomy ID: 3240788
Lineage: cellular organisms; Bacteria; Pseudomonadati; Pseudomonadota; Alphaproteobacteria; Hyphomicrobiales; Nitrobacteraceae; Tardiphaga; unclassified Tardiphaga
Glycoside Hydrolases (GH) in 36 proteins; GlycosylTransferases (GT) in 52 proteins; Carbohydrate Esterases (CE) in 6 proteins; Carbohydrate-Binding Modules (CBM) in 5 proteins

GH1 (1): AB7813_08505 [XZB77828.1]
GH3 (1): AB7813_03005 (NagZ) [XZB76804.1]
GH10 (1): AB7813_27990 [XZB81467.1]
GH13 (5): AB7813_15350 [XZB79115.1]; AB7813_29100 (TreS) [XZB81671.1]; AB7813_29080 (TreY) [XZB81667.1]; AB7813_13940 [XZB78857.1]; AB7813_29105 [XZB81672.1]
GH15 (1): AB7813_29115 [XZB81674.1]
GH17 (1): AB7813_03325 [XZB81998.1]
GH17+GT2 (1): AB7813_03315 [XZB76861.1]
GH19 (1): AB7813_00940 [XZB76422.1]
GH23 (6): AB7813_07145 [XZB82041.1]; AB7813_14330 (fragment) [XZB78927.1]; AB7813_07535 [XZB77642.1]; AB7813_09310 [XZB77982.1]; AB7813_28515 [XZB82260.1]; AB7813_29630 (fragment) [XZB81764.1]
GH77 (1): AB7813_29110 (MalQ) [XZB81673.1]
GH102 (1): AB7813_20135 (MltA) [XZB79995.1]
GH103 (6): AB7813_24085 [XZB80728.1]; AB7813_29510 [XZB81742.1]; AB7813_04780 [XZB77129.1]; AB7813_16410 [XZB79319.1]; AB7813_25190 [XZB80939.1]; AB7813_03125 [XZB76826.1]
GH113 (1): AB7813_02870 [XZB76777.1]
GH130 (1): AB7813_14800 [XZB79014.1]
GH176 (1): AB7813_21890 [XZB80323.1]
GH186 (1): AB7813_13995 [XZB82102.1]
GHnc (2): AB7813_17120 [XZB79442.1]; AB7813_18895 [XZB79769.1]
GT2 (12): AB7813_05355 [XZB77237.1]; AB7813_27810 [XZB81434.1]; AB7813_09825 [XZB78074.1]; AB7813_30345 [XZB81897.1]; AB7813_04145 [XZB77010.1]; AB7813_25765 [XZB82231.1]; AB7813_13935 [XZB78856.1]; AB7813_22440 [XZB80426.1]; AB7813_30520 [XZB81932.1]; AB7813_30420 [XZB81912.1]; AB7813_30400 [XZB81908.1]; AB7813_13990 (MdoH) [XZB82101.1]
GT4 (19): AB7813_27980 [XZB81465.1]; AB7813_21875 [XZB80320.1]; AB7813_11295 [XZB78344.1]; AB7813_30650 [XZB81957.1]; AB7813_12095 [XZB78501.1]; AB7813_27770 [XZB81426.1]; AB7813_00055 [XZB76256.1]; AB7813_27975 [XZB81464.1]; AB7813_12080 [XZB78498.1]; AB7813_12075 [XZB78497.1]; AB7813_24355 [XZB80781.1]; AB7813_27780 [XZB81428.1]; AB7813_02300 [XZB76672.1]; AB7813_28010 [XZB81471.1]; AB7813_21555 [XZB80257.1]; AB7813_25345 [XZB80968.1]; AB7813_14795 [XZB79013.1]; AB7813_30505 (AsnB) [XZB81929.1]; AB7813_14850 (fragment) [XZB79024.1]
GT5 (1): AB7813_11905 (GlgA) [XZB78464.1]
GT9 (1): AB7813_00065 (WaaF) [XZB76258.1]
GT19 (1): AB7813_02685 (LpxB) [XZB76741.1]
GT20 (1): AB7813_18445 [XZB79692.1]
GT25 (1): AB7813_16050 [XZB79249.1]
GT26 (1): AB7813_27985 [XZB81466.1]
GT28 (1): AB7813_29785 (MurG) [XZB81793.1]
GT30 (1): AB7813_25845 [XZB81062.1]
GT32 (1): AB7813_20970 [XZB80149.1]
GT35 (1): AB7813_23225 [XZB82208.1]
GT41 (1): AB7813_17935 [XZB79599.1]
GT51 (5): AB7813_23660 [XZB80649.1]; AB7813_23715 (MtgA) [XZB80659.1]; AB7813_04160 (PbpC) [XZB77013.1]; AB7813_05120 [XZB77193.1]; AB7813_00665 [XZB76372.1]
GT119 (1): AB7813_29780 (FtsW) [XZB81792.1]
GT121 (1): AB7813_16045 [XZB79248.1]
GTnc (2): AB7813_00520 [XZB81972.1]; AB7813_24640 [XZB80835.1]
CE4 (5): AB7813_11610 (PuuE) [XZB78406.1]; AB7813_27690 [XZB81411.1]; AB7813_10495 [XZB78198.1]; AB7813_01915 [XZB76600.1]; AB7813_18775 [XZB79747.1]
CE11 (1): AB7813_29845 (LpxC) [XZB81804.1]
CBM48+GH13 (4): AB7813_15365 (GlgX) [XZB79118.1]; AB7813_29085 (TreZ) [XZB81668.1]; AB7813_29090 (GlgX) [XZB81669.1]; AB7813_29095 (GlgB) [XZB81670.1]
CBM50+CBM50 (1): AB7813_03065 [XZB76816.1]